A KEGG organism pathway
Organism: Pajaroellobacter abortibovis (Prokaryotes > Bacteria > Myxococcota > Pajaroellobacter)
The steps and any description are KEGG's general ones. This genome's genes are matched to them by orthology.

Interactions and regulation (reference wiring, genes placed by orthology)
Key: -> activation, -| inhibition, => induced expression, =| repressed expression, --- binding, -+- dissociation, ..> indirect effect, -/- lost interaction, ... state change.
BCY86_03495 [iscS]/BCY86_04795 [iscS] -> BCY86_02960 [moeZR]

Genes
BCY86_03495: IscS subfamily cysteine desulfurase [K04487; EC 2.8.1.7]
BCY86_04795: cysteine desulfurase [K04487; EC 2.8.1.7]
BCY86_01770: tRNA 2-thiouridine(34) synthase MnmA [K00566; EC 2.8.1.13]
BCY86_02960: hypothetical protein [K21147; EC 2.7.7.80, 2.7.7.-, 2.8.1.11, 2.8.1.-]
BCY86_02945: thiamine biosynthesis protein ThiS [K03154]

The pathway described above: Sulfur relay system - Pajaroellobacter abortibovis
KEGG pathway pabo04122
Class: Genetic Information Processing > Folding, sorting and degradation
